L-histidine biosynthesis in Enterococcus ureilyticus

Class: Amino-acid biosynthesis. Proteins placed by automatic annotation (unreviewed entries).

Sub-pathway: L-histidine from 5-phospho-alpha-D-ribose 1-diphosphate
Step 1 of 9: ATP phosphoribosyltransferase (EC 2.4.2.17). Genes: hisG (BCR24_04240, A0A1E5HB85)
  1-(5-phospho-beta-D-ribosyl)-ATP + diphosphate = 5-phospho-alpha-D-ribose 1-diphosphate + ATP [RHEA:18473]
Step 2 of 9: phosphoribosyl-ATP diphosphatase (EC 3.6.1.31). Genes: hisE (BCR24_04275, A0A1E5HAF1)
  1-(5-phospho-beta-D-ribosyl)-ATP + H2O = 1-(5-phospho-beta-D-ribosyl)-5'-AMP + diphosphate + H(+) [RHEA:22828]
Step 3 of 9: phosphoribosyl-AMP cyclohydrolase (EC 3.5.4.19); phosphoribosyl-ATP diphosphatase (EC 3.6.1.31). Genes: hisI (BCR24_04270, A0A1E5HAT2)
  1-(5-phospho-beta-D-ribosyl)-5'-AMP + H2O = 1-(5-phospho-beta-D-ribosyl)-5-[(5-phospho-beta-D-ribosylamino)methylideneamino]imidazole-4-carboxamide [RHEA:20049]
  1-(5-phospho-beta-D-ribosyl)-ATP + H2O = 1-(5-phospho-beta-D-ribosyl)-5'-AMP + diphosphate + H(+) [RHEA:22828]
Step 4 of 9: 1-(5-phosphoribosyl)-5-[(5-phosphoribosylamino)methylideneamino]imidazole-4-carboxamide isomerase (EC 5.3.1.16). Genes: hisA (BCR24_04260, A0A1E5HAF3)
  1-(5-phospho-beta-D-ribosyl)-5-[(5-phospho-beta-D-ribosylamino)methylideneamino]imidazole-4-carboxamide = 5-[(5-phospho-1-deoxy-D-ribulos-1-ylimino)methylamino]-1-(5-phospho-beta-D-ribosyl)imidazole-4-carboxamide [RHEA:15469]
Step 5 of 9: imidazole glycerol-phosphate synthase (EC 4.3.2.10). Genes: hisF (BCR24_04265, A0A1E5HAS9)
  5-[(5-phospho-1-deoxy-D-ribulos-1-ylimino)methylamino]-1-(5-phospho-beta-D-ribosyl)imidazole-4-carboxamide + L-glutamine = D-erythro-1-(imidazol-4-yl)glycerol 3-phosphate + 5-amino-1-(5-phospho-beta-D-ribosyl)imidazole-4-carboxamide + L-glutamate + H(+) [RHEA:24793]
Step 5 of 9: imidazole glycerol-phosphate synthase (EC 4.3.2.10); glutaminase (EC 3.5.1.2). Genes: hisH (BCR24_04255, A0A1E5HAJ4)
  5-[(5-phospho-1-deoxy-D-ribulos-1-ylimino)methylamino]-1-(5-phospho-beta-D-ribosyl)imidazole-4-carboxamide + L-glutamine = D-erythro-1-(imidazol-4-yl)glycerol 3-phosphate + 5-amino-1-(5-phospho-beta-D-ribosyl)imidazole-4-carboxamide + L-glutamate + H(+) [RHEA:24793]
  L-glutamine + H2O = L-glutamate + NH4(+) [RHEA:15889]
Step 6 of 9: imidazoleglycerol-phosphate dehydratase (EC 4.2.1.19). Genes: hisB (BCR24_04250, A0A1E5HAE3)
  D-erythro-1-(imidazol-4-yl)glycerol 3-phosphate = 3-(imidazol-4-yl)-2-oxopropyl phosphate + H2O [RHEA:11040]
Step 7 of 9: histidinol-phosphate transaminase (EC 2.6.1.9). Genes: hisC (BCR24_08685, A0A1E5H857)
  L-histidinol phosphate + 2-oxoglutarate = 3-(imidazol-4-yl)-2-oxopropyl phosphate + L-glutamate [RHEA:23744]
Step 8 of 9: histidinol-phosphatase (EC 3.1.3.15). Genes: BCR24_13360 (A0A1E5HDX2)
  L-histidinol phosphate + H2O = L-histidinol + phosphate [RHEA:14465]
Step 9 of 9: histidinol dehydrogenase (EC 1.1.1.23). Genes: hisD (BCR24_04245, A0A1E5HAE9)
  L-histidinol + 2 NAD(+) + H2O = L-histidine + 2 NADH + 3 H(+) [RHEA:20641]

Not placed at a step:
Other members. Genes: hisZ (BCR24_04235, A0A1E5HAE1)
